Organism: Sinorhizobium meliloti 1021. Proteins placed by automatic annotation (unreviewed entries).

Member: molybdopterin molybdotransferase (EC 2.10.1.1). Genes: moeA (SMc00238, Q92PR7)
  adenylyl-molybdopterin + molybdate = Mo-molybdopterin + AMP + H(+) [RHEA:35047]
Other members. Genes: moaB (SMc00863, Q92RM2)

Pathway: molybdopterin biosynthesis (cofactor biosynthesis) in Sinorhizobium meliloti 1021.
